MapMan bin: Protein modification > glycosylation > N-linked glycosylation > dolichol-phosphate-linked oligosaccharide precursor assembly > alpha-1,6 mannosyltransferase (ALG12)
Species: Oryza sativa ssp. japonica
Database: MapMan bin assignment (PLAZA 5.0)
Identifier: 18.1.1.4.6
Parent bin: Protein modification > glycosylation > N-linked glycosylation > dolichol-phosphate-linked oligosaccharide precursor assembly

Genes assigned to this bin (1):
- LOC4336560 (dol-P-Man:Man(7)GlcNAc(2)-PP-Dol alpha-1,6-mannosyltransferase)
